Organism: Micromonospora pattaloongensis. Proteins placed by automatic annotation (unreviewed entries).

Sub-pathway: dimethylallyl diphosphate from (2E)-4-hydroxy-3-methylbutenyl diphosphate
Step 1 of 1: 4-hydroxy-3-methylbut-2-enyl diphosphate reductase (EC 1.17.7.4). Genes: ispH (SAMN05444365_101329, A0A1H3GBU0), ispH (SAMN05444365_104186, A0A1H3NVH8)
  dimethylallyl diphosphate + 2 oxidized [2Fe-2S]-[ferredoxin] + H2O = (2E)-4-hydroxy-3-methylbut-2-enyl diphosphate + 2 reduced [2Fe-2S]-[ferredoxin] + 2 H(+) [RHEA:24825]
  isopentenyl diphosphate + 2 oxidized [2Fe-2S]-[ferredoxin] + H2O = (2E)-4-hydroxy-3-methylbut-2-enyl diphosphate + 2 reduced [2Fe-2S]-[ferredoxin] + 2 H(+) [RHEA:24488]

Sub-pathway: dimethylallyl diphosphate from isopentenyl diphosphate
Step 1 of 1: isopentenyl-diphosphate Delta-isomerase (EC 5.3.3.2). Genes: idi (SAMN05444365_1011195, A0A1H3IC84)
  isopentenyl diphosphate = dimethylallyl diphosphate [RHEA:23284]

Pathway: dimethylallyl diphosphate biosynthesis (isoprenoid biosynthesis) in Micromonospora pattaloongensis.
